Organism: Glycine max
Source: MapMan bin assignment (PLAZA 5.0)

RNA-directed (RdDM) pathway (77):
- LOC100805932 (histone-lysine N-methyltransferase, H3 lysine-9 specific SUVH1)
- LOC100815079 (zinc finger CCCH domain-containing protein 19)
- LOC100805250 (protein argonaute 2)
- LOC100801021 (protein SAWADEE HOMEODOMAIN HOMOLOG 2)
- LOC100789458 (RNA-dependent RNA polymerase 2)
- LOC100799110 (protein SAWADEE HOMEODOMAIN HOMOLOG 1)
- LOC100807738 (protein SUPPRESSOR OF GENE SILENCING 3)
- LOC100817062 (histone-lysine N-methyltransferase, H3 lysine-9 specific SUVH1)
- LOC100783895 (protein SAWADEE HOMEODOMAIN HOMOLOG 2)
- Glyma.18G038300
- LOC100811703 (SNF2 domain-containing protein CLASSY 1)
- LOC100812173 (histone-lysine N-methyltransferase, H3 lysine-9 specific SUVH1)
- LOC100783370 (J protein JJJ2)
- LOC100812353 (protein INVOLVED IN DE NOVO 2)
- LOC100806426 (protein INVOLVED IN DE NOVO 2)
- LOC100790814 (protein INVOLVED IN DE NOVO 2)
- LOC100783571 (protein argonaute 2)
- LOC100785036 (SNF2 domain-containing protein CLASSY 2)
- LOC100802288 (ribonuclease 3-like protein 2)
- LOC100792019 (protein SUPPRESSOR OF GENE SILENCING 3)
- Glyma.15G204733
- LOC100812218 (protein argonaute 4B)
- DCL3A (endoribonuclease dicer-like 3a)
- Glyma.02G051802
- LOC100798995 (DNA (cytosine-5)-methyltransferase DRM2)
- LOC100818587 (protein RNA-directed DNA methylation 3)
- LOC100798940 (factor of DNA methylation 1)
- LOC102664100 (uncharacterized LOC102664100)
- LOC100806029 (protein INVOLVED IN DE NOVO 2)
- LOC100809510 (protein DEFECTIVE IN MERISTEM SILENCING 3)
- LOC100804352 (protein SUPPRESSOR OF GENE SILENCING 3)
- LOC100779439 (protein argonaute 4)
- LOC100779850 (protein MICRORCHIDIA 6)
- LOC100795667 (protein MICRORCHIDIA 6)
- LOC100816918 (uncharacterized LOC100816918)
- LOC100785015 (histone-lysine N-methyltransferase family member SUVH9)
- LOC100781431 (protein MICRORCHIDIA 1)
- LOC100818960 (uncharacterized LOC100818960)
- LOC100786650 (histone-lysine N-methyltransferase, H3 lysine-9 specific SUVH1)
- LOC100800332 (protein SAWADEE HOMEODOMAIN HOMOLOG 1)
- LOC100785646 (protein SAWADEE HOMEODOMAIN HOMOLOG 2)
- LOC100787703 (protein RNA-directed DNA methylation 3)
- LOC100795356 (protein CHROMATIN REMODELING 35)
- LOC100804592 (histone-lysine N-methyltransferase family member SUVH9)
- LOC100790432 (factor of DNA methylation 4)
- LOC100500129 (uncharacterized LOC100500129)
- LOC100786679 (protein MICRORCHIDIA 7)
- LOC100816702 (protein MICRORCHIDIA 7)
- LOC100788733 (uncharacterized LOC100788733)
- LOC100805844 (protein SUPPRESSOR OF GENE SILENCING 3)
- LOC100808274 (RNA-dependent RNA polymerase 2)
- LOC100794789 (protein DEFECTIVE IN MERISTEM SILENCING 3)
- LOC100790829 (factor of DNA methylation 1)
- LOC100811866 (uncharacterized LOC100811866)
- LOC121174757 (zinc finger CCCH domain-containing protein 19)
- LOC100782495 (factor of DNA methylation 4)
- LOC100786758 (protein INVOLVED IN DE NOVO 2)
- LOC100792105 (protein argonaute 4)
- LOC100797972 (RNA-directed DNA methylation 4)
- LOC100780782 (protein RDM1)
- LOC100820376 (protein argonaute 4)
- LOC100813482 (protein DEFECTIVE IN MERISTEM SILENCING 3)
- LOC100817690 (protein SAWADEE HOMEODOMAIN HOMOLOG 1)
- LOC100778875 (protein argonaute 6)
- LOC100782161 (MORC family CW-type zinc finger protein 3)
- LOC100800651 (histone-lysine N-methyltransferase, H3 lysine-9 specific SUVH1)
- LOC100791535 (protein SUPPRESSOR OF GENE SILENCING 3)
- LOC100801151 (zinc finger CCCH domain-containing protein 44)
- HSP40.1 (DnaJ domain-containing protein HSP40.1)
- LOC100785996 (DNA (cytosine-5)-methyltransferase DRM2)
- LOC100781856 (SNF2 domain-containing protein CLASSY 1)
- LOC100780454 (protein CHROMATIN REMODELING 35)
- LOC102659715 (uncharacterized LOC102659715)
- LOC100810823 (zinc finger CCCH domain-containing protein 44)
- LOC100795514 (histone-lysine N-methyltransferase family member SUVH9)
- LOC100802055 (dnaJ homolog subfamily B member 14)
- LOC100815925 (DNA (cytosine-5)-methyltransferase DRM2)

RNA-independent (22):
- LOC100777687 (ATP-dependent DNA helicase DDM1)
- LOC100781044 (E3 ubiquitin-protein ligase ORTHRUS 2)
- LOC100783127 (ATPase family AAA domain-containing protein At1g05910)
- LOC100783899 (protein ANTI-SILENCING 1)
- LOC100786796 (E3 ubiquitin-protein ligase ORTHRUS 2)
- LOC100787765 (ATPase family AAA domain-containing protein At1g05910)
- LOC100797667 (DNA (cytosine-5)-methyltransferase 1)
- LOC100798061 (putative DNA (cytosine-5)-methyltransferase CMT1)
- LOC100799480 (DNA (cytosine-5)-methyltransferase CMT3)
- LOC100801535 (E3 ubiquitin-protein ligase ORTHRUS 2)
- LOC100802765 (DNA (cytosine-5)-methyltransferase 1)
- LOC100803073 (protein ENHANCED DOWNY MILDEW 2)
- LOC100803692 (protein ANTI-SILENCING 1)
- LOC100803849 (uncharacterized LOC100803849)
- LOC100806429 (protein ENHANCED DOWNY MILDEW 2)
- LOC100810533 (protein ENHANCED DOWNY MILDEW 2)
- LOC100815710 (uncharacterized LOC100815710)
- LOC100817519 (uncharacterized LOC100817519)
- LOC100817688 (putative DNA (cytosine-5)-methyltransferase CMT1)
- LOC100817842 (ATP-dependent DNA helicase DDM1)
- LOC100818307 (DNA (cytosine-5)-methyltransferase CMT2)
- LOC102661815 (protein ANTI-SILENCING 1)

ROS1-mediated demethylation (20):
Glyma.18G096800 LOC100775406 LOC100775950 LOC100777440 LOC100779601 LOC100779756 LOC100783992 LOC100785823 LOC100786407 LOC100787368 LOC100788292 LOC100793052 LOC100795889 LOC100795916 LOC100796806 LOC100798030 LOC100799942 LOC100804780 LOC100804992 LOC100806794

Cytosine reader activities (11):
LOC100776785, LOC100786540, LOC100790117, LOC100790199, LOC100796239, LOC100800976, LOC100801517, LOC100802350, LOC100810153, LOC100813840, LOC100814375

MapMan bin: Chromatin organisation > DNA methylation
Identifier: 12.5
Parent bin: Chromatin organisation
Child terms with annotated genes: Chromatin organisation > DNA methylation > RNA-directed DNA methylation (RdDM) pathway (77); Chromatin organisation > DNA methylation > RNA-independent DNA methylation (22); Chromatin organisation > DNA methylation > ROS1-mediated DNA demethylation (20); Chromatin organisation > DNA methylation > cytosine methylation reader activities (11)
